MapMan bin: RNA processing > RNA surveillance > exosome complex > associated co-factor activities > SUPERKILLER (SKI) regulation complex > associated EXO9 interaction GTPase (SKI7)
Species: Saccharum spontaneum
Database: MapMan bin assignment (PLAZA 5.0)
Identifier: 16.4.1.2.6.4
Parent bin: RNA processing > RNA surveillance > exosome complex > associated co-factor activities > SUPERKILLER (SKI) regulation complex

Genes assigned to this bin (3):
- Sspon.05G0000850-2D
- Sspon.05G0004120-2D
- Sspon.05G0004120-1A
